Pyridoxine 5'-phosphate biosynthesis in Kribbella jejuensis

Class: Cofactor biosynthesis. Proteins placed by automatic annotation (unreviewed entries).

Sub-pathway: pyridoxine 5'-phosphate from D-erythrose 4-phosphate
Step 3 of 5: phosphoserine transaminase (EC 2.6.1.52). Genes: serC (FB475_1873, A0A542EQW4)
  O-phospho-L-serine + 2-oxoglutarate = 3-phosphooxypyruvate + L-glutamate [RHEA:14329]
  4-(phosphooxy)-L-threonine + 2-oxoglutarate = (R)-3-hydroxy-2-oxo-4-phosphooxybutanoate + L-glutamate [RHEA:16573]
